Thiamine diphosphate biosynthesis in Mycobacterium fragae

Class: Cofactor biosynthesis. Proteins placed by automatic annotation (unreviewed entries).

Sub-pathway: 4-amino-2-methyl-5-diphosphomethylpyrimidine from 5-amino-1-(5-phospho-D-ribosyl)imidazole
Step 2 of 3: hydroxymethylpyrimidine kinase (EC 2.7.1.49); phosphooxymethylpyrimidine kinase (EC 2.7.4.7). Genes: AWC06_16785 (A0A1X1USE4)
  4-amino-5-hydroxymethyl-2-methylpyrimidine + ATP = 4-amino-2-methyl-5-(phosphooxymethyl)pyrimidine + ADP + H(+) [RHEA:23096]
  4-amino-2-methyl-5-(phosphooxymethyl)pyrimidine + ATP = 4-amino-2-methyl-5-(diphosphooxymethyl)pyrimidine + ADP [RHEA:19893]

Sub-pathway: thiamine phosphate from 4-amino-2-methyl-5-diphosphomethylpyrimidine and 4-methyl-5-(2-phosphoethyl)-thiazole
Step 1 of 1: thiamine phosphate synthase (EC 2.5.1.3). Genes: thiE (AWC06_16860, A0A1X1USX9)
  2-[(2R,5Z)-2-carboxy-4-methylthiazol-5(2H)-ylidene]ethyl phosphate + 4-amino-2-methyl-5-(diphosphooxymethyl)pyrimidine + 2 H(+) = thiamine phosphate + CO2 + diphosphate [RHEA:47844]
  2-(2-carboxy-4-methylthiazol-5-yl)ethyl phosphate + 4-amino-2-methyl-5-(diphosphooxymethyl)pyrimidine + 2 H(+) = thiamine phosphate + CO2 + diphosphate [RHEA:47848]
  4-methyl-5-(2-phosphooxyethyl)-thiazole + 4-amino-2-methyl-5-(diphosphooxymethyl)pyrimidine + H(+) = thiamine phosphate + diphosphate [RHEA:22328]

Sub-pathway: thiamine diphosphate from thiamine phosphate
Step 1 of 1: thiamine-phosphate kinase (EC 2.7.4.16). Genes: thiL (AWC06_13425, A0A1X1UX07)
  thiamine phosphate + ATP = thiamine diphosphate + ADP [RHEA:15913]

Not placed at a step:
Member: glycine oxidase (EC 1.4.3.19). Genes: AWC06_16855 (A0A1X1USK6)
  glycine + O2 + H2O = glyoxylate + H2O2 + NH4(+) [RHEA:11532]
Member: phosphomethylpyrimidine synthase (EC 4.1.99.17). Genes: thiC (AWC06_16780, A0A1X1USF3)
  5-amino-1-(5-phospho-beta-D-ribosyl)imidazole + S-adenosyl-L-methionine = 4-amino-2-methyl-5-(phosphooxymethyl)pyrimidine + CO + 5'-deoxyadenosine + formate + L-methionine + 3 H(+) [RHEA:24840]
Member: thiazole synthase (EC 2.8.1.10). Genes: thiG (AWC06_16845, A0A1X1USE2)
  [ThiS sulfur-carrier protein]-C-terminal-Gly-aminoethanethioate + 2-iminoacetate + 1-deoxy-D-xylulose 5-phosphate = [ThiS sulfur-carrier protein]-C-terminal Gly-Gly + 2-[(2R,5Z)-2-carboxy-4-methylthiazol-5(2H)-ylidene]ethyl phosphate + 2 H2O + H(+) [RHEA:26297]
